Organism: Manihot esculenta

Inferred computationally, by protein orthology, from the curated rice pathway; names of forms and residue numbers follow that pathway's proteins.

Steps, following the curated links (steps without a link are placed after those that make their inputs):

Step 1. NADPH + L-Lys + alpha-ketoglutarate-----> SACN + H2O + NADP+
Equation: 2OG [mitochondrial matrix] + L-Lys [mitochondrial matrix] + NADPH [mitochondrial matrix] -> H2O + NADP+ [mitochondrial matrix] + SACN [mitochondrial matrix]
Enzyme or catalyst: LOC110603783 [mitochondrion], saccharopine dehydrogenase (NADP+, L-lysine-forming) activity (EC 1.5.1.8)
Where:
  2OG = 2-oxoglutarate(2-)
  L-Lys = L-lysinium(1+)
  SACN = L-saccharopinate(1-)

Step 2. Saccharopine ---> 2-aminoadipate-6-semialdehyde
Equation: H2O + SACN [plastid] + NAD+ [plastid stroma] -> 2-aminoadipate-6-semialdehyde [plastid] + L-Glu [plastid stroma] + NADH [plastid stroma]
Enzyme or catalyst: LOC110630915 [plastid], saccharopine dehydrogenase (NAD+, L-glutamate-forming) activity (EC 1.5.1.9)
Where:
  2-aminoadipate-6-semialdehyde = allysine
  L-Glu = L-glutamate(1-)

Step 3. 2-aminoadipate-6-semialdehyde + NAD + H2O ---> alpha-aminoadipate + NADH
Equation: H2O + 2-aminoadipate-6-semialdehyde [mitochondrial matrix] + NAD+ [mitochondrial matrix] -> alpha-aminoadipate [mitochondrial matrix] + NADH [mitochondrial matrix]
Enzyme or catalyst: Homologues of aminoadipate semialdehyde dehydrogenase [mitochondrial matrix], L-aminoadipate-semialdehyde dehydrogenase [NAD(P)+] activity (EC 1.2.1.31)
Where:
  alpha-aminoadipate = 2-aminoadipic acid
  Homologues of aminoadipate semialdehyde dehydrogenase = any of Manes.11G017900.v8.1, Manes.11G017800.v8.1, LOC110613709, LOC110626662

Step 4. 2-ketoadipate + lipoamide ---> S-glutaryldihydroliopamide + CO2
Equation: 2-OA + LIPAM -> S-glutaryldihydrolipoamide + CO2
Compartment: mitochondrial matrix
Enzyme or catalyst: Homologues of 2-oxoglutarate dehydrogenase E1 component, oxoglutarate dehydrogenase (succinyl-transferring) activity (EC 1.2.4.2)
Where:
  2-OA = 2-oxoadipate(2-)
  LIPAM = lipoamide
  S-glutaryldihydrolipoamide = S(8)-glutaryldihydrolipoamide
  Homologues of 2-oxoglutarate dehydrogenase E1 component = any of LOC110625357, LOC110619690, LOC110624615
Leads to: step 5

Step 5. S-glutaryldihydrolipoamide + succinyl-CoA ----> Glutaryl-CoA + S-succinyldihydrolipoamide
Equation: S-glutaryldihydrolipoamide + SUCC-CoA -> S-succinyldihydrolipoamide + GL-CoA
Compartment: mitochondrial matrix
Enzyme or catalyst: LOC110602201, dihydrolipoyllysine-residue succinyltransferase activity (EC 2.3.1.61)
Where:
  SUCC-CoA = succinyl-CoA(5-)
  S-succinyldihydrolipoamide = S(8)-succinyldihydrolipoamide
  GL-CoA = glutaryl-CoA(5-)

Members (10): LOC110602201, LOC110603783, LOC110613709, LOC110619690, LOC110624615, LOC110625357, LOC110626662, LOC110630915, Manes.11G017800.v8.1, Manes.11G017900.v8.1

These steps make up the pathway: Lysine degradation II
Plant Reactome R-MES-1119365

Parent pathway: Amino acid catabolism